Organism: Triticum dicoccoides
Source: MapMan bin assignment (PLAZA 5.0)

Scaffold nucleoporin (1):
TRIDC6BG032310

Scaffold nucleoporin (1):
TRIDC4BG042220

Scaffold nucleoporin (4):
TRIDC3AG060210, TRIDC3BG068030, TRIDC6AG049060, TRIDC6BG057380

MapMan bin: Protein translocation > nucleus > nucleocytoplasmic transport > nuclear pore complex (NPC) > inner ring
Identifier: 23.5.1.1.2
Parent bin: Protein translocation > nucleus > nucleocytoplasmic transport > nuclear pore complex (NPC)
Child terms with annotated genes: Protein translocation > nucleus > nucleocytoplasmic transport > nuclear pore complex (NPC) > inner ring > scaffold nucleoporin (NUP205) (1); Protein translocation > nucleus > nucleocytoplasmic transport > nuclear pore complex (NPC) > inner ring > scaffold nucleoporin (NUP155) (1); Protein translocation > nucleus > nucleocytoplasmic transport > nuclear pore complex (NPC) > inner ring > scaffold nucleoporin (CPR5) (4)
